EMBL GEMs Stappia indica SBBC 49: Purine and Pyrimidine Biosynthesis
Organism: Stappia indica SBBC 49
23 reactions and 21 genes.
The model file names no subsystems; reactions are grouped by the subsystem or pathway that their identifiers have in BiGG, VMH, KEGG or MetaCyc, so a group may be only a fragment of its pathway.

reaction | equation | compartment | EC | gene rule | PMID
Adenylosuccinate synthase | L-Aspartate + GTP + IMP → N6-(1,2-Dicarboxyethyl)-AMP + GDP + 2 H+ + Phosphate | cytosol | 6.3.4.4 | WP_067218779.1 | -
Adenylsuccinate lyase | N6-(1,2-Dicarboxyethyl)-AMP ⇌ AMP + Fumarate | cytosol | 4.3.2.2 | WP_067216860.1 | -
Adenylosuccinate lyase | (S)-2-[5-Amino-1-(5-phospho-D-ribosyl)imidazole-4-carboxamido]succinate ⇌ 5-Amino-1-(5-Phospho-D-ribosyl)imidazole-4-carboxamide + Fumarate | cytosol | 4.3.2.2 | WP_067216860.1 | -
Phosphoribosylaminoimidazolecarboxamide formyltransferase | 10-Formyltetrahydrofolate + 5-Amino-1-(5-Phospho-D-ribosyl)imidazole-4-carboxamide ⇌ 5-Formamido-1-(5-phospho-D-ribosyl)imidazole-4-carboxamide + 5,6,7,8-Tetrahydrofolate | cytosol | 2.1.2.3 | WP_067224171.1 | -
IMP cyclohydrolase | H2O + IMP ⇌ 5-Formamido-1-(5-phospho-D-ribosyl)imidazole-4-carboxamide | cytosol | 3.5.4.10 | WP_067224171.1 | -
Phosphoribosylglycinamide formyltransferase | 10-Formyltetrahydrofolate + N1-(5-Phospho-D-ribosyl)glycinamide ⇌ N2-Formyl-N1-(5-phospho-D-ribosyl)glycinamide + H+ + 5,6,7,8-Tetrahydrofolate | cytosol | 2.1.2.2 | WP_067218061.1 | -
Phosphoribosylformylglycinamidine synthase | ATP + N2-Formyl-N1-(5-phospho-D-ribosyl)glycinamide + L-Glutamine + H2O → ADP + 2-(Formamido)-N1-(5-phospho-D-ribosyl)acetamidine + L-Glutamate + H+ + Phosphate | cytosol | 6.3.5.3 | WP_067216902.1 or WP_088946061.1 | -
Phosphoribosylaminoimidazole synthase | ATP + 2-(Formamido)-N1-(5-phospho-D-ribosyl)acetamidine → ADP + 5-amino-1-(5-phospho-D-ribosyl)imidazole + 2 H+ + Phosphate | cytosol | 6.3.3.1 | WP_067215490.1 | -
Aspartate carbamoyltransferase | L-Aspartate + Carbamoyl phosphate → N-Carbamoyl-L-aspartate + H+ + Phosphate | cytosol | 2.1.3.2 | WP_067215967.1 | -
Dihydroorotase | (S)-Dihydroorotate + H2O ⇌ N-Carbamoyl-L-aspartate + H+ | cytosol | 3.5.2.3 | WP_067215969.1 or WP_067219421.1 | -
CTP synthase (glutamine) | ATP + L-Glutamine + H2O + UTP → ADP + CTP + L-Glutamate + 2 H+ + Phosphate | cytosol | 6.3.4.2 | WP_067215216.1 | -
Dihydoorotic acid dehydrogenase (quinone8) | (S)-Dihydroorotate + Ubiquinone-8 → Orotate + Ubiquinol-8 | cytosol | - | WP_067221036.1 | -
Orotate phosphoribosyltransferase | Orotidine 5'-phosphate + Diphosphate ⇌ Orotate + 5-Phospho-alpha-D-ribose 1-diphosphate | cytosol | 2.4.2.10 | WP_067216666.1 | -
Glutamine phosphoribosyldiphosphate amidotransferase | L-Glutamine + H2O + 5-Phospho-alpha-D-ribose 1-diphosphate → L-Glutamate + Diphosphate + 5-Phospho-beta-D-ribosylamine | cytosol | 2.4.2.14 | WP_083205972.1 | -
Phosphoribosylglycinamide synthase | ATP + Glycine + 5-Phospho-beta-D-ribosylamine ⇌ ADP + N1-(5-Phospho-D-ribosyl)glycinamide + H+ + Phosphate | cytosol | 6.3.4.13 | WP_067215490.1 or WP_067220636.1 | -
Dihydroorotic acid (menaquinone-8) | (S)-Dihydroorotate + Menaquinone 8 → Menaquinol 8 + Orotate | cytosol | - | WP_067221036.1 | -
Dihydoorotic acid dehydrogenase  irreversible | (S)-Dihydroorotate + O2 → Hydrogen peroxide + Orotate | cytosol | 1.3.99.11 | WP_067221036.1 | -
IMP dehydrogenase | H2O + IMP + Nicotinamide adenine dinucleotide → H+ + Nicotinamide adenine dinucleotide - reduced + Xanthosine 5'-phosphate | cytosol | 1.1.1.205 | WP_067216217.1 | -
GMP synthase | ATP + Ammonium + Xanthosine 5'-phosphate → AMP + GMP + 2 H+ + Diphosphate | cytosol | 6.3.5.2 | WP_067224157.1 | -
Guanylate kinase  GMPdATP | DATP + GMP ⇌ DADP + GDP | cytosol | 2.7.4.8 | WP_067215788.1 | -
GMP synthase | ATP + L-Glutamine + H2O + Xanthosine 5'-phosphate → AMP + L-Glutamate + GMP + 2 H+ + Diphosphate | cytosol | 6.3.5.2 | WP_067224157.1 or WP_088941628.1 | -
Orotidine-5'-phosphate decarboxylase | H+ + Orotidine 5'-phosphate → CO2 + UMP | cytosol | 4.1.1.23 | WP_067224640.1 | -
Phosphoribosylaminoimidazolesuccinocarboxamide synthase | 5-amino-1-(5-phospho-D-ribosyl)imidazole-4-carboxylate + L-Aspartate + ATP → (S)-2-[5-Amino-1-(5-phospho-D-ribosyl)imidazole-4-carboxamido]succinate + ADP + H+ + Phosphate | cytosol | 6.3.2.6 | WP_067216881.1 | -

Genes: WP_067216860.1, WP_067218779.1, WP_067224171.1, WP_067215967.1, WP_067215216.1, WP_067221036.1, WP_067215969.1, WP_067219421.1, WP_067218061.1, WP_067215788.1, WP_083205972.1, WP_067224157.1, WP_088941628.1, WP_067216217.1, WP_067224640.1, WP_067216666.1, WP_067215490.1, WP_067220636.1, WP_067216881.1, WP_067216902.1, WP_088946061.1